Organism: Penicilliopsis zonata CBS 506.65. Proteins placed by automatic annotation (unreviewed entries).

Sub-pathway: N-acetyl-alpha-D-glucosamine 1-phosphate from alpha-D-glucosamine 6-phosphate (route I)
Step 2 of 2: phosphoacetylglucosamine mutase (EC 5.4.2.3). Genes: ASPZODRAFT_1716281 (A0A1L9SK29)
  N-acetyl-alpha-D-glucosamine 1-phosphate = N-acetyl-D-glucosamine 6-phosphate [RHEA:23804]

Sub-pathway: alpha-D-glucosamine 6-phosphate from D-fructose 6-phosphate
Step 1 of 1: glutamine--fructose-6-phosphate transaminase (isomerizing) (EC 2.6.1.16). Genes: ASPZODRAFT_93805 (A0A1L9SJK8)
  D-fructose 6-phosphate + L-glutamine = D-glucosamine 6-phosphate + L-glutamate [RHEA:13237]

Not placed at a step:
Other members. Genes: ASPZODRAFT_19685 (A0A1L9S7Z4), ASPZODRAFT_278414 (A0A1L9SUI1)

Pathway: UDP-N-acetyl-alpha-D-glucosamine biosynthesis (nucleotide-sugar biosynthesis) in Penicilliopsis zonata CBS 506.65.
